Pathway: Arginine biosynthesis - Halotalea alkalilenta
KEGG pathway haa00220
Organism: Halotalea alkalilenta (Prokaryotes > Bacteria > other Gammaproteobacteria > Halotalea)
Derived from the reference map by orthology, which does not show that the pathway is active here.
Only part of this genome's gene assignments is listed here.
Class: Metabolism > Amino acid metabolism

[Ornithine biosynthesis, glutamate => ornithine (module M00028, complete in this genome)]
(1) L-Glutamate => N-Acetyl-L-glutamate. Acetyl-CoA + L-Glutamate <=> CoA + N-Acetyl-L-glutamate (R00259, EC 2.3.1.1). Catalysed by glutamate N-acetyltransferase / amino-acid N-acetyltransferase: argJ (A5892_08800); amino-acid N-acetyltransferase: A5892_06925.
(2) N-Acetyl-L-glutamate => N-Acetyl-L-glutamate 5-phosphate. ATP + N-Acetyl-L-glutamate <=> ADP + N-Acetyl-L-glutamate 5-phosphate (R02649, EC 2.7.2.8). Catalysed by acetylglutamate kinase: A5892_18720.
(3) N-Acetyl-L-glutamate 5-phosphate => N-Acetyl-L-glutamate 5-semialdehyde. N-Acetyl-L-glutamate 5-semialdehyde + Orthophosphate + NADP+ <=> N-Acetyl-L-glutamate 5-phosphate + NADPH + H+ (R03443, EC 1.2.1.38). Catalysed by N-acetyl-gamma-glutamyl-phosphate reductase: A5892_02805.
(4) N-Acetyl-L-glutamate 5-semialdehyde => N-Acetylornithine. N-Acetylornithine + 2-Oxoglutarate <=> N-Acetyl-L-glutamate 5-semialdehyde + L-Glutamate (R02283, EC 2.6.1.11). Catalysed by acetylornithine/N-succinyldiaminopimelate aminotransferase: A5892_17510.
(5) N-Acetylornithine => L-Ornithine. N-Acetylornithine + H2O <=> Acetate + L-Ornithine (R00669, EC 3.5.1.16). Catalysed by acetylornithine deacetylase: A5892_03475, A5892_07565, A5892_09485. Alternatively: N-Acetylornithine + L-Glutamate <=> L-Ornithine + N-Acetyl-L-glutamate (R02282, EC 2.3.1.35). Catalysed by glutamate N-acetyltransferase / amino-acid N-acetyltransferase: argJ.

[Arginine biosynthesis, ornithine => arginine (module M00844, complete in this genome)]
(1) Carbamoyl phosphate + L-Ornithine => L-Citrulline. Carbamoyl phosphate + L-Ornithine <=> Orthophosphate + L-Citrulline (R01398, EC 2.1.3.3). Catalysed by ornithine carbamoyltransferase: A5892_02085.
(2) L-Citrulline + L-Aspartate => N-(L-Arginino)succinate. ATP + L-Citrulline + L-Aspartate <=> AMP + Diphosphate + N-(L-Arginino)succinate (R01954, EC 6.3.4.5). Catalysed by argininosuccinate synthase: A5892_03010.
(3) N-(L-Arginino)succinate => L-Arginine + Fumarate. N-(L-Arginino)succinate <=> Fumarate + L-Arginine (R01086, EC 4.3.2.1). Catalysed by argininosuccinate lyase: A5892_04195, A5892_11820.

[Ornithine-ammonia cycle (module M00978, partly present)]
(1) Ammonia => L-Glutamine. ATP + L-Glutamate + Ammonia <=> ADP + Orthophosphate + L-Glutamine (R00253, EC 6.3.1.2). Catalysed by glutamine synthetase: glnA (A5892_00965), A5892_08405.
(2) L-Glutamine => Carbamoyl phosphate. 2 ATP + L-Glutamine + HCO3- + H2O <=> 2 ADP + Orthophosphate + L-Glutamate + Carbamoyl phosphate (R00575, EC 6.3.5.5). Catalysed by carbamoyl-phosphate synthase large subunit: carB (A5892_00195); carbamoyl-phosphate synthase small subunit: A5892_00200.
(3) Carbamoyl phosphate => L-Citrulline. Reaction R01398 (A5892_02085), as in step 1 of module M00844.
(4) L-Citrulline => N-(L-Arginino)succinate. Reaction R01954 (A5892_03010), as in step 2 of module M00844.
(5) N-(L-Arginino)succinate => L-Arginine. Reaction R01086 (A5892_04195, A5892_11820), as in step 3 of module M00844.
(6) L-Arginine => CO2 + Ammonia. Reaction R13308.

[Further reactions]
N-Acetyl-L-citrulline => L-Citrulline. N-Acetyl-L-citrulline + H2O <=> Acetate + L-Citrulline (R09107, EC 3.5.1.16). Catalysed by acetylornithine deacetylase: A5892_03475, A5892_07565, A5892_09485.
L-Glutamate <=> Ammonia. L-Glutamate + NAD+ + H2O <=> 2-Oxoglutarate + Ammonia + NADH + H+ (R00243, EC 1.4.1.2). Catalysed by glutamate dehydrogenase: A5892_15345.
L-Glutamine => Ammonia. L-Glutamine + H2O <=> L-Glutamate + Ammonia (R00256, EC 3.5.1.38, 6.3.5.5). Catalysed by carbamoyl-phosphate synthase large subunit: carB; carbamoyl-phosphate synthase small subunit: A5892_00200; glutamin-(asparagin-)ase: A5892_07125.
Urea <=> Urea-1-carboxylate. ATP + Urea + HCO3- <=> ADP + Orthophosphate + Urea-1-carboxylate (R00774, EC 6.3.4.6). Catalysed by urea/guanidine carboxylase: A5892_15570, A5892_18615.
Urea-1-carboxylate => CO2. Urea-1-carboxylate + H2O <=> 2 CO2 + 2 Ammonia (R00005, EC 3.5.1.54). Catalysed by allophanate hydrolase: A5892_18620.
2-Oxoglutarate => L-Glutamate. L-Alanine + 2-Oxoglutarate <=> Pyruvate + L-Glutamate (R00258, EC 2.6.1.2). Catalysed by alanine-synthesizing transaminase: A5892_15275.
2-Oxoglutarate => L-Glutamate. L-Aspartate + 2-Oxoglutarate <=> Oxaloacetate + L-Glutamate (R00355, EC 2.6.1.1). Catalysed by aspartate aminotransferase: A5892_04375, A5892_07805, A5892_12400, A5892_16455; aspartate aminotransferase: A5892_10300.

[Modules complete in this genome]
Ornithine biosynthesis, glutamate => ornithine (M00028)
Arginine biosynthesis, ornithine => arginine (M00844)
